# Cytoskeleton organisation > actin and tubulin folding > Prefoldin co-chaperone complex > component PFD4

Organism: Cardamine hirsuta
Source: MapMan bin assignment (PLAZA 5.0)

Genes assigned to this bin (1):
- CARHR008700

Identifier: 20.3.2.4
Parent bin: Cytoskeleton organisation > actin and tubulin folding > Prefoldin co-chaperone complex
